L-threonine biosynthesis in Methanofollis tationis

Class: Amino-acid biosynthesis. Proteins placed by automatic annotation (unreviewed entries).

Sub-pathway: L-threonine from L-aspartate
Step 1 of 5: aspartate kinase (EC 2.7.2.4). Genes: HWN36_07785 (A0A7K4HQ69)
  L-aspartate + ATP = 4-phospho-L-aspartate + ADP [RHEA:23776]
Step 5 of 5: threonine synthase (EC 4.2.3.1). Genes: HWN36_11345 (A0A7K4HRG8)
  O-phospho-L-homoserine + H2O = L-threonine + phosphate [RHEA:10840]

Not placed at a step:
Other members. Genes: asd (HWN36_01900, A0A7K4HLF9), HWN36_03140 (A0A7K4HN98)
